RNA processing > pre-mRNA splicing > U2-type-intron-specific major spliceosome > U4/U6 U5 small nuclear ribonucleoprotein particle (snRNP) > protein factor (snRNP27)
Dioscorea dumetorum, MapMan bin assignment (PLAZA 5.0)

Identifier: 16.2.1.5.1
Parent bin: RNA processing > pre-mRNA splicing > U2-type-intron-specific major spliceosome > U4/U6 U5 small nuclear ribonucleoprotein particle (snRNP)

Genes assigned to this bin (1):
- DDU500G0184
